Drug metabolism in Mus caroli (part 2 of 4)
Subsystem of 10089 (GEMsforTrophicLevels), a genome-scale metabolic model of Mus caroli. It holds 559 reactions and 60 genes.

143. efflux of 2-hydroxy-atorvastatin-lactone into bile
   ATP [cytosol] + H2O [cytosol] + 2-hydroxy-atorvastatin-lactone / ortho-hydroxy-atorvastatin lactone [cytosol] -> ADP [cytosol] + H+ [cytosol] + Pi [cytosol] + 2-hydroxy-atorvastatin-lactone / ortho-hydroxy-atorvastatin lactone [extracellular]
   Genes: MGP_CAROLIEiJ_G0022986 or LOC110295101 [MGP_CAROLIEiJ_G0026959] or MGP_CAROLIEiJ_G0026960
   Evidence: PMID 17470524, 16258024

144. efflux of 2-hydroxy-atorvastatin-lactone into portal blood
   2-hydroxy-atorvastatin-lactone / ortho-hydroxy-atorvastatin lactone [cytosol] <-> 2-hydroxy-atorvastatin-lactone / ortho-hydroxy-atorvastatin lactone [extracellular]
   Evidence: PMID 14531725, 9804052, 12036392, 18720283

145. uptake of 2-hydroxy-atorvastatin-lactone into hepatocytes
   HCO3- [cytosol] + 2-hydroxy-atorvastatin-lactone / ortho-hydroxy-atorvastatin lactone [extracellular] <-> HCO3- [extracellular] + 2-hydroxy-atorvastatin-lactone / ortho-hydroxy-atorvastatin lactone [cytosol]
   Genes: Slco2b1 [MGP_CAROLIEiJ_G0030032]
   Evidence: PMID 21942630

146. uptake of 3-alpha-5-beta-dihydroxy pravastatin by hepatocytes
   HCO3- [cytosol] + 3'-alpha,5'beta-dihydroxy-pravastatin / 3'-alpha5'beta6'beta-trihydroxy pravastatin [extracellular] <-> HCO3- [extracellular] + 3'-alpha,5'beta-dihydroxy-pravastatin / 3'-alpha5'beta6'beta-trihydroxy pravastatin [cytosol]
   Genes: Slco2b1 [MGP_CAROLIEiJ_G0030032]
   Evidence: PMID 17177112

147. 3-alpha-5-beta-dihydroxy pravastatin exit into portal blood
   3'-alpha,5'beta-dihydroxy-pravastatin / 3'-alpha5'beta6'beta-trihydroxy pravastatin [cytosol] <-> 3'-alpha,5'beta-dihydroxy-pravastatin / 3'-alpha5'beta6'beta-trihydroxy pravastatin [extracellular]
   Evidence: PMID 11192473

148. 35DHPVSitr
   3'-alpha,5'beta-dihydroxy-pravastatin / 3'-alpha5'beta6'beta-trihydroxy pravastatin [endoplasmic reticulum] <-> 3'-alpha,5'beta-dihydroxy-pravastatin / 3'-alpha5'beta6'beta-trihydroxy pravastatin [cytosol]

149. uptake of 3-hydroxy pravastatin by hepatocytes
   HCO3- [cytosol] + 3'-S-hydroxy-pravastatin [extracellular] <-> HCO3- [extracellular] + 3'-S-hydroxy-pravastatin [cytosol]
   Genes: Slco2b1 [MGP_CAROLIEiJ_G0030032]
   Evidence: PMID 17177112

150. efflux of 3-S-hydroxy-pravastatin into bile
   ATP [cytosol] + H2O [cytosol] + 3'-S-hydroxy-pravastatin [cytosol] -> ADP [cytosol] + H+ [cytosol] + Pi [cytosol] + 3'-S-hydroxy-pravastatin [extracellular]
   Genes: MGP_CAROLIEiJ_G0022986 or Abcb11 [MGP_CAROLIEiJ_G0023619] or LOC110294574 [MGP_CAROLIEiJ_G0027483]
   Evidence: PMID 16714062, 17177112

151. 3-hydroxy pravastatin exit into portal blood
   3'-S-hydroxy-pravastatin [cytosol] <-> 3'-S-hydroxy-pravastatin [extracellular]
   Evidence: PMID 11192473

152. 3HPVSitr
   3'-S-hydroxy-pravastatin [endoplasmic reticulum] <-> 3'-S-hydroxy-pravastatin [cytosol]

153. 3HPVSCOAhc
   ATP + CoA + 3'-S-hydroxy-pravastatin -> AMP + PPi + 3'-S-hydroxy-pravastatin-CoA  (cytosol)

154. 3HPVSCOAitm
   3'-S-hydroxy-pravastatin-CoA [mitochondria] <-> 3'-S-hydroxy-pravastatin-CoA [cytosol]

155. 3HPVSCOAitx
   3'-S-hydroxy-pravastatin-CoA [cytosol] <-> 3'-S-hydroxy-pravastatin-CoA [peroxisome]

156. beta oxidation of 3-S-hydroxy-pravastatin-CoA to tetranor-CoA in hepatocytes, peroxisomes, EC 1.3.3.6, 4.2.1.17, 1.1.1.35, 2.3.1.16
   2 CoA + 2 H2O + 2 NAD+ + O2 + 3'-S-hydroxy-pravastatin-CoA -> 2 acetyl-CoA + 2 H+ + 2 H2O2 + 2 NADH + 3'-S-hydroxy-pravastatin-tetranor-CoA  (peroxisome)
   Genes: Acox1 [MGP_CAROLIEiJ_G0017434] or Ehhadh [MGP_CAROLIEiJ_G0020596] or Hsd17b4 [MGP_CAROLIEiJ_G0022266] or LOC110301257 [MGP_CAROLIEiJ_G0032794] or LOC110301085 [MGP_CAROLIEiJ_G0032799]
   Evidence: PMID 1680649

157. uptake of 3-alpha-iso-pravastatin by hepatocytes
   HCO3- [cytosol] + 3-alpha-iso-pravastatin [extracellular] <-> HCO3- [extracellular] + 3-alpha-iso-pravastatin [cytosol]
   Genes: Slco2b1 [MGP_CAROLIEiJ_G0030032]
   Evidence: PMID 17177112

158. efflux of 3-alpha-iso-pravastatin into bile
   ATP [cytosol] + H2O [cytosol] + 3-alpha-iso-pravastatin [cytosol] -> ADP [cytosol] + H+ [cytosol] + Pi [cytosol] + 3-alpha-iso-pravastatin [extracellular]
   Genes: MGP_CAROLIEiJ_G0022986 or Abcb11 [MGP_CAROLIEiJ_G0023619] or LOC110294574 [MGP_CAROLIEiJ_G0027483]
   Evidence: PMID 16714062, 17177112

159. 3-alpha-iso-pravastatin exit into portal blood
   3-alpha-iso-pravastatin [cytosol] <-> 3-alpha-iso-pravastatin [extracellular]
   Evidence: PMID 11192473

160. 3ISPVSitr
   3-alpha-iso-pravastatin [endoplasmic reticulum] <-> 3-alpha-iso-pravastatin [cytosol]

161. uptake of 4-hydroxy-atorvastatin-acid into hepatocytes
   HCO3- [cytosol] + 4-hydroxy-atorvastatin-acid / para-hydroxy-atorvastatin acid [extracellular] <-> HCO3- [extracellular] + 4-hydroxy-atorvastatin-acid / para-hydroxy-atorvastatin acid [cytosol]
   Genes: Slco2b1 [MGP_CAROLIEiJ_G0030032]
   Evidence: PMID 21942630

162. efflux of 4-hydroxy-atorvastatin-acid into bile
   ATP [cytosol] + H2O [cytosol] + 4-hydroxy-atorvastatin-acid / para-hydroxy-atorvastatin acid [cytosol] -> ADP [cytosol] + H+ [cytosol] + Pi [cytosol] + 4-hydroxy-atorvastatin-acid / para-hydroxy-atorvastatin acid [extracellular]
   Genes: MGP_CAROLIEiJ_G0022986 or LOC110295101 [MGP_CAROLIEiJ_G0026959] or MGP_CAROLIEiJ_G0026960
   Evidence: PMID 17470524, 16258024

163. efflux of 4-hydroxy-atorvastatin-acid into portal blood
   4-hydroxy-atorvastatin-acid / para-hydroxy-atorvastatin acid [cytosol] <-> 4-hydroxy-atorvastatin-acid / para-hydroxy-atorvastatin acid [extracellular]
   Evidence: PMID 14531725, 9804052, 12036392, 18720283

164. conversion of 4-hydroxy-atorvastatin-lactone to its acid form in hepatocytes
   ATP + 4-hydroxy-atorvastatin-acid / para-hydroxy-atorvastatin acid -> AMP + PPi + 4-hydroxy-atorvastatin-lactone / para-hydroxy-atorvastatin lactone  (cytosol)
   Evidence: PMID 11038166, 14531725, 11950779

165. conversion of 4-hydroxy-atorvastatin-lactone to its acid form in hepatocytes, EC 3.1.1.2
   H2O + 4-hydroxy-atorvastatin-lactone / para-hydroxy-atorvastatin lactone -> H+ + 4-hydroxy-atorvastatin-acid / para-hydroxy-atorvastatin acid  (cytosol)
   Genes: Pon3 [MGP_CAROLIEiJ_G0028081]
   Evidence: PMID 11038166, 14531725, 11950779

166. 4HATVACIDitr
   4-hydroxy-atorvastatin-acid / para-hydroxy-atorvastatin acid [endoplasmic reticulum] <-> 4-hydroxy-atorvastatin-acid / para-hydroxy-atorvastatin acid [cytosol]

167. efflux of 4-hydroxy-atorvastatin-lactone into bile
   ATP [cytosol] + H2O [cytosol] + 4-hydroxy-atorvastatin-lactone / para-hydroxy-atorvastatin lactone [cytosol] -> ADP [cytosol] + H+ [cytosol] + Pi [cytosol] + 4-hydroxy-atorvastatin-lactone / para-hydroxy-atorvastatin lactone [extracellular]
   Genes: MGP_CAROLIEiJ_G0022986 or LOC110295101 [MGP_CAROLIEiJ_G0026959] or MGP_CAROLIEiJ_G0026960
   Evidence: PMID 17470524, 16258024

168. efflux of 4-hydroxy-atorvastatin-lactone into portal blood
   4-hydroxy-atorvastatin-lactone / para-hydroxy-atorvastatin lactone [cytosol] <-> 4-hydroxy-atorvastatin-lactone / para-hydroxy-atorvastatin lactone [extracellular]
   Evidence: PMID 14531725, 9804052, 12036392, 18720283

169. uptake of 4-hydroxy-atorvastatin-lactone into hepatocytes
   HCO3- [cytosol] + 4-hydroxy-atorvastatin-lactone / para-hydroxy-atorvastatin lactone [extracellular] <-> HCO3- [extracellular] + 4-hydroxy-atorvastatin-lactone / para-hydroxy-atorvastatin lactone [cytosol]
   Genes: Slco2b1 [MGP_CAROLIEiJ_G0030032]
   Evidence: PMID 21942630

170. 4HATVLACitr
   4-hydroxy-atorvastatin-lactone / para-hydroxy-atorvastatin lactone [endoplasmic reticulum] <-> 4-hydroxy-atorvastatin-lactone / para-hydroxy-atorvastatin lactone [cytosol]

171. uptake of 6-epi-pravastatin by hepatocytes
   HCO3- [cytosol] + 6-epipravastatin [extracellular] <-> HCO3- [extracellular] + 6-epipravastatin [cytosol]
   Genes: Slco2b1 [MGP_CAROLIEiJ_G0030032]
   Evidence: PMID 17177112

172. efflux of 6-epipravastatin into bile
   ATP [cytosol] + H2O [cytosol] + 6-epipravastatin [cytosol] -> ADP [cytosol] + H+ [cytosol] + Pi [cytosol] + 6-epipravastatin [extracellular]
   Genes: MGP_CAROLIEiJ_G0022986 or Abcb11 [MGP_CAROLIEiJ_G0023619] or LOC110294574 [MGP_CAROLIEiJ_G0027483]
   Evidence: PMID 16714062, 17177112

173. 6-epi-pravastatin exit into portal blood
   6-epipravastatin [cytosol] <-> 6-epipravastatin [extracellular]
   Evidence: PMID 11192473

174. uptake of atorvastatin by enterocytes
   HCO3- [cytosol] + atorvastatin-acid [extracellular] <-> HCO3- [extracellular] + atorvastatin-acid [cytosol]
   Genes: Slco2b1 [MGP_CAROLIEiJ_G0030032]
   Evidence: PMID 21710988

175. uptake of atorvastatin by enterocytes by MCT1
   H+ [extracellular] + atorvastatin-acid [extracellular] <-> H+ [cytosol] + atorvastatin-acid [cytosol]
   Genes: Slc16a1 [MGP_CAROLIEiJ_G0025463]
   Evidence: PMID 10751037, 14695265, 9639576

176. passive diffusion of atorvastatin into enterocytes
   atorvastatin-acid [extracellular] <-> atorvastatin-acid [cytosol]
   Evidence: PMID 21710988, 14531725

177. efflux of atorvastatin acid by P-gp from the enterocytes into lumen, EC 3.6.3.44
   ATP [cytosol] + H2O [cytosol] + atorvastatin-acid [cytosol] -> ADP [cytosol] + H+ [cytosol] + Pi [cytosol] + atorvastatin-acid [extracellular]
   Genes: LOC110295101 [MGP_CAROLIEiJ_G0026959] or MGP_CAROLIEiJ_G0026960
   Evidence: PMID 10751037, 15616150

178. lactonization of atorvastatin in hepatocytes
   ATP + atorvastatin-acid -> AMP + PPi + atorvastatin-lactone  (cytosol)
   Evidence: PMID 11038166, 14531725, 11950779

179. conversion of lactone to acid form of atorvastatin in hepatocytes, EC 3.1.1.2
   H2O + atorvastatin-lactone -> H+ + atorvastatin-acid  (cytosol)
   Genes: Pon3 [MGP_CAROLIEiJ_G0028081]
   Evidence: PMID 11038166, 14531725, 11950779

180. ATVACIDitr
   atorvastatin-acid [cytosol] <-> atorvastatin-acid [endoplasmic reticulum]

181. oxidation of atorvastatin acid to 2-hydroxy-atorvastatin-acid in hepatocytes, EC 1.14.13.-, 1.14.14.1
   H+ + NADPH + O2 + atorvastatin-acid -> H2O + NADP+ + 2-hydroxy-atorvastatin-acid / ortho-hydroxy-atorvastatin acid  (endoplasmic reticulum)
   Genes: MGP_CAROLIEiJ_G0027897 or MGP_CAROLIEiJ_G0028018
   Evidence: PMID 14531725, 9804052, 12036392, 15998357, 16388406, 18720283

182. glucuronidation of 2-hydroxy-atorvastatin-acid in hepatocytes, EC 2.4.1.17
   UDP-glucuronate + 2-hydroxy-atorvastatin-acid / ortho-hydroxy-atorvastatin acid -> UDP + 2-hydroxy-atorvastatin-acyl-glucuronide  (endoplasmic reticulum)
   Genes: MGP_CAROLIEiJ_G0014393 or MGP_CAROLIEiJ_G0014394
   Evidence: PMID 17470524, 16258024

183. 2HATVACIDGLUCitr
   2-hydroxy-atorvastatin-acyl-glucuronide [endoplasmic reticulum] <-> 2-hydroxy-atorvastatin-acyl-glucuronide [cytosol]

184. efflux of 2-hydroxy-atorvastatin-acyl-glucuronide into bile
   ATP [cytosol] + H2O [cytosol] + 2-hydroxy-atorvastatin-acyl-glucuronide [cytosol] -> ADP [cytosol] + H+ [cytosol] + Pi [cytosol] + 2-hydroxy-atorvastatin-acyl-glucuronide [extracellular]
   Genes: MGP_CAROLIEiJ_G0022986 or LOC110295101 [MGP_CAROLIEiJ_G0026959] or MGP_CAROLIEiJ_G0026960
   Evidence: PMID 17470524, 16258024

185. oxidation of atorvastatin acid to 4-hydroxy-atorvastatin-acid in hepatocytes, EC 1.14.13.-, 1.14.14.1
   H+ + NADPH + O2 + atorvastatin-acid -> H2O + NADP+ + 4-hydroxy-atorvastatin-acid / para-hydroxy-atorvastatin acid  (endoplasmic reticulum)
   Genes: MGP_CAROLIEiJ_G0027897 or MGP_CAROLIEiJ_G0028018
   Evidence: PMID 14531725, 9804052, 12036392, 15998357, 16388406, 18720283

186. glucuronidation of atorvastatin to atorvastatin acyl glucuronide (G2) in hepatocytes, EC 2.4.1.17
   UDP-glucuronate + atorvastatin-acid -> UDP + atorvastatin-acyl-glucuronide / G2  (endoplasmic reticulum)
   Genes: MGP_CAROLIEiJ_G0014392 or MGP_CAROLIEiJ_G0014393 or MGP_CAROLIEiJ_G0014394 or MGP_CAROLIEiJ_G0014396
   Evidence: PMID 17470524

187. spontaneous conversion of glucuronide (G2) to lactone form of atorvastatin
   atorvastatin-acyl-glucuronide / G2 -> glucuronate + atorvastatin-lactone  (endoplasmic reticulum)
   Evidence: PMID 17470524

188. oxidation of atorvastatin lactone to 2-hydroxy-atorvastatin-lactone in hepatocytes, EC 1.14.13.-, 1.14.14.1
   H+ + NADPH + O2 + atorvastatin-lactone -> H2O + NADP+ + 2-hydroxy-atorvastatin-lactone / ortho-hydroxy-atorvastatin lactone  (endoplasmic reticulum)
   Genes: MGP_CAROLIEiJ_G0027897 or MGP_CAROLIEiJ_G0028018
   Evidence: PMID 14531725, 9804052, 12036392, 15998357, 16388406, 18720283

189. glucuronidation of 2-hydroxy-atorvastatin-lactone in hepatocytes, EC 2.4.1.17
   UDP-glucuronate + 2-hydroxy-atorvastatin-lactone / ortho-hydroxy-atorvastatin lactone -> H+ + UDP + 2-hydroxy-atorvastatin-lactone-glucuronide  (endoplasmic reticulum)
   Genes: MGP_CAROLIEiJ_G0014393 or MGP_CAROLIEiJ_G0014394
   Evidence: PMID 17470524, 16258024

190. 2HATVLACGLUCitr
   2-hydroxy-atorvastatin-lactone-glucuronide [endoplasmic reticulum] <-> 2-hydroxy-atorvastatin-lactone-glucuronide [cytosol]

191. efflux of 2-hydroxy-atorvastatin-lactone-glucuronide into bile
   ATP [cytosol] + H2O [cytosol] + 2-hydroxy-atorvastatin-lactone-glucuronide [cytosol] -> ADP [cytosol] + H+ [cytosol] + Pi [cytosol] + 2-hydroxy-atorvastatin-lactone-glucuronide [extracellular]
   Genes: MGP_CAROLIEiJ_G0022986 or LOC110295101 [MGP_CAROLIEiJ_G0026959] or MGP_CAROLIEiJ_G0026960
   Evidence: PMID 17470524, 16258024

192. oxidation of atorvastatin lactone to 4-hydroxy-atorvastatin-lactone in hepatocytes, EC 1.14.13.-, 1.14.14.1
   H+ + NADPH + O2 + atorvastatin-lactone -> H2O + NADP+ + 4-hydroxy-atorvastatin-lactone / para-hydroxy-atorvastatin lactone  (endoplasmic reticulum)
   Genes: MGP_CAROLIEiJ_G0027897 or MGP_CAROLIEiJ_G0028018
   Evidence: PMID 14531725, 9804052, 12036392, 15998357, 16388406, 18720283

193. glucuronidation of atorvastatin lactone to atorvastain lactone ether glucuronide (G3) in hepatocytes, EC 2.4.1.17
   UDP-glucuronate + atorvastatin-lactone -> H+ + UDP + atorvastatin-lactone-ether-glucuronide / G3  (endoplasmic reticulum)
   Genes: MGP_CAROLIEiJ_G0014392 or MGP_CAROLIEiJ_G0014393 or MGP_CAROLIEiJ_G0014394 or MGP_CAROLIEiJ_G0014396
   Evidence: PMID 17470524

194. spontaneous conversion of atorvastain lactone ether glucuronide (G3) to atorvastatin-lactone in hepatocytes
   H2O + atorvastatin-lactone-ether-glucuronide / G3 -> glucuronate + atorvastatin-lactone  (endoplasmic reticulum)
   Evidence: PMID 17470524

195. ATVLACitr
   atorvastatin-lactone [cytosol] <-> atorvastatin-lactone [endoplasmic reticulum]

196. glucuronidation of atorvastatin to atorvastatin ether glucuronide (G1) in hepatocytes, EC 2.4.1.17
   2 UDP-glucuronate + atorvastatin-acid -> 2 H+ + 2 UDP + atorvastatin-ether-glucuronide -G1  (endoplasmic reticulum)
   Genes: MGP_CAROLIEiJ_G0014392 or MGP_CAROLIEiJ_G0014393 or MGP_CAROLIEiJ_G0014394
   Evidence: PMID 17470524

197. spontaneous conversion of atorvastatin ether glucuronide (G1) to atorvastatin-acid
   2 H2O + atorvastatin-ether-glucuronide -G1 -> 2 glucuronate + atorvastatin-acid  (endoplasmic reticulum)
   Evidence: PMID 17470524

198. uptake of atorvastatin-lactone into hepatocytes
   HCO3- [cytosol] + atorvastatin-lactone [extracellular] <-> HCO3- [extracellular] + atorvastatin-lactone [cytosol]
   Genes: Slco2b1 [MGP_CAROLIEiJ_G0030032]
   Evidence: PMID 21942630

199. passive diffusion of atorvastatin lactone into hepatocytes
   atorvastatin-lactone [extracellular] <-> atorvastatin-lactone [cytosol]
   Evidence: PMID 21710988, 14531725

200. efflux of atorvastatin lactone by P-gp from the enterocytes into lumen, EC 3.6.3.44
   ATP [cytosol] + H2O [cytosol] + atorvastatin-lactone [cytosol] -> ADP [cytosol] + H+ [cytosol] + Pi [cytosol] + atorvastatin-lactone [extracellular]
   Genes: LOC110295101 [MGP_CAROLIEiJ_G0026959] or MGP_CAROLIEiJ_G0026960
   Evidence: PMID 15616150

201. uptake of fluvastatin by enterocytes
   HCO3- [cytosol] + fluvastatin [extracellular] <-> HCO3- [extracellular] + fluvastatin [cytosol]
   Genes: Slco2b1 [MGP_CAROLIEiJ_G0030032]

202. efflux of fluvastatin into bile for excretion into faeces
   ATP [cytosol] + H2O [cytosol] + fluvastatin [cytosol] -> ADP [cytosol] + H+ [cytosol] + Pi [cytosol] + fluvastatin [extracellular]
   Evidence: PMID 16046661, 16026004, 11368292

203. efflux of fluvastatin from enterocytes into portal blood
   fluvastatin [cytosol] <-> fluvastatin [extracellular]
   Evidence: PMID 11368292

204. threo isomer formation of fluvastatin
   fluvastatin -> threo-isomer of fluvastain  (cytosol)
   Evidence: PMID 8104114

205. exit of threo-isomer of fluvastain into hepatic vein for excretion in urine
   threo-isomer of fluvastain [cytosol] <-> threo-isomer of fluvastain [extracellular]
   Evidence: PMID 8104114, 11368292

206. FVSitx
   fluvastatin [cytosol] <-> fluvastatin [peroxisome]

207. formation of deoxy-fluvastatin-dinor, EC 1.3.3.6, 4.2.1.17, 1.1.1.35, 2.3.1.16
   CoA + H2O + NAD+ + fluvastatin -> acetyl-CoA + H+ + H2O2 + NADH + deoxy-fluvastatin-dinor  (peroxisome)
   Genes: Acox1 [MGP_CAROLIEiJ_G0017434] or Ehhadh [MGP_CAROLIEiJ_G0020596] or Hsd17b4 [MGP_CAROLIEiJ_G0022266] or LOC110301257 [MGP_CAROLIEiJ_G0032794] or LOC110301085 [MGP_CAROLIEiJ_G0032799]
   Evidence: PMID 9804052, 8104114

208. DEOXFVSitx
   deoxy-fluvastatin-dinor [cytosol] <-> deoxy-fluvastatin-dinor [peroxisome]

209. FVSCOAhc
   ATP + CoA + fluvastatin -> AMP + PPi + fluvastatin-CoA form  (cytosol)

210. FVSCOAitx
   fluvastatin-CoA form [cytosol] <-> fluvastatin-CoA form [peroxisome]

211. beta oxidation (4 cycles) & CYP oxidation of fluvastatin-CoA to des-isoproylpropionic-acid-fluvastatin-CoA in hepatocytes, EC 1.3.3.6, 4.2.1.17, 1.1.1.35, 2.3.1.16, 1.14.13.-
   4 CoA + 2 H2O + 4 NAD+ + NADPH + 2 O2 + fluvastatin-CoA form -> 4 acetyl-CoA + 3 H+ + 2 H2O2 + 4 NADH + NADP+ + des-isoproylpropionic-acid-fluvastatin-CoA  (peroxisome)
   Genes: Acox1 [MGP_CAROLIEiJ_G0017434] or Ehhadh [MGP_CAROLIEiJ_G0020596] or Hsd17b4 [MGP_CAROLIEiJ_G0022266] or LOC110301257 [MGP_CAROLIEiJ_G0032794] or LOC110301085 [MGP_CAROLIEiJ_G0032799]
   Evidence: PMID 9804052, 8104114

212. PROFVSCOAitx
   des-isoproylpropionic-acid-fluvastatin-CoA [peroxisome] <-> des-isoproylpropionic-acid-fluvastatin-CoA [cytosol]

213. thioesterase/ hydrolase for release of des-isoproylpropionic-acid-fluvastatin in hepatocytes
   H2O + 2 SAM + des-isoproylpropionic-acid-fluvastatin-CoA -> CoA + 2 H+ + 2 SAH + des-isoproylpropionic-acid-fluvastatin  (cytosol)
   Evidence: PMID 9804052, 8104114

214. exit of des-isoproylpropionic-acid-fluvastatin into hepatic vein
   des-isoproylpropionic-acid-fluvastatin [cytosol] <-> des-isoproylpropionic-acid-fluvastatin [extracellular]
   Evidence: PMID 8104114, 11368292

215. FVSitr
   fluvastatin [cytosol] <-> fluvastatin [endoplasmic reticulum]

216. oxidation of fluvastatin to 5-hydroxy-fluvastatin in hepatocytes, EC 1.14.13.-, 1.14.14.1
   H+ + NADPH + O2 + fluvastatin -> H2O + NADP+ + 5-hydroxy-fluvastatin  (endoplasmic reticulum)
   Genes: LOC110310283 [MGP_CAROLIEiJ_G0020084] or LOC110310542 [MGP_CAROLIEiJ_G0020085] or LOC110310240 [MGP_CAROLIEiJ_G0020086] or MGP_CAROLIEiJ_G0020087 or LOC110310469 [MGP_CAROLIEiJ_G0020088] or MGP_CAROLIEiJ_G0027897 or MGP_CAROLIEiJ_G0028018
   Evidence: PMID 10064574, 11368292, 8104114, 9804052

217. glucuronidation of 5-hydroxy-fluvastatin
   UDP-glucuronate + 5-hydroxy-fluvastatin -> H+ + UDP + 5-hydroxy-fluvastatin-glucuronide  (endoplasmic reticulum)
   Evidence: PMID 8104114

218. 5OHFVSGLUitr
   5-hydroxy-fluvastatin-glucuronide [cytosol] <-> 5-hydroxy-fluvastatin-glucuronide [endoplasmic reticulum]

219. glucuronidation of 6-hydroxy-fluvastatin
   UDP-glucuronate + 5-hydroxy-fluvastatin -> H+ + UDP + 6-hydroxy-fluvastatin-glucuronide  (endoplasmic reticulum)
   Evidence: PMID 8104114

220. 6OHFVSGLUitr
   6-hydroxy-fluvastatin-glucuronide [cytosol] <-> 6-hydroxy-fluvastatin-glucuronide [endoplasmic reticulum]

221. 5OHFVSitr
   5-hydroxy-fluvastatin [endoplasmic reticulum] <-> 5-hydroxy-fluvastatin [cytosol]

222. efflux of 5-hydroxy-fluvastatin into bile for excretion into faeces
   ATP [cytosol] + H2O [cytosol] + 5-hydroxy-fluvastatin [cytosol] -> ADP [cytosol] + H+ [cytosol] + Pi [cytosol] + 5-hydroxy-fluvastatin [extracellular]
   Evidence: PMID 16046661, 16026004, 11368292

223. glucuronidation of fluvastatin
   UDP-glucuronate + fluvastatin -> H+ + UDP + fluvstatin-glucuronide  (endoplasmic reticulum)
   Evidence: PMID 15801541, 11950779, 8104114

224. spontaneous conversion of glucuronide to trans-lactone-fluvastatin in hepatocytes
   fluvstatin-glucuronide -> glucuronate + trans-lactone-fluvastatin  (endoplasmic reticulum)
   Evidence: PMID 15801541, 11950779, 8104114

225. hydrolysis of lactone to fluvastatin in hepatocytes
   H2O + trans-lactone-fluvastatin -> fluvastatin  (endoplasmic reticulum)
   Evidence: PMID 15801541, 11950779, 8104114

226. TLACFVSitr
   trans-lactone-fluvastatin [endoplasmic reticulum] <-> trans-lactone-fluvastatin [cytosol]

227. exit of trans-lactone-fluvastatin into hepatic vein for excretion in urine
   trans-lactone-fluvastatin [cytosol] <-> trans-lactone-fluvastatin [extracellular]
   Evidence: PMID 8104114, 11368292

228. uptake of pitavastatin by enterocytes
   HCO3- [cytosol] + pitavastatin [extracellular] <-> HCO3- [extracellular] + pitavastatin [cytosol]
   Genes: MGP_CAROLIEiJ_G0029027 or Slco2b1 [MGP_CAROLIEiJ_G0030032]

229. uptake of pravastatin by enterocytes
   HCO3- [cytosol] + pravastatin [extracellular] <-> HCO3- [extracellular] + pravastatin [cytosol]
   Genes: Slco2b1 [MGP_CAROLIEiJ_G0030032]
   Evidence: PMID 12724351

230. uptake of rosuvastatin by enterocytes
   HCO3- [cytosol] + rosuvastatin [extracellular] <-> HCO3- [extracellular] + rosuvastatin [cytosol]
   Genes: MGP_CAROLIEiJ_G0029027 or Slco2b1 [MGP_CAROLIEiJ_G0030032]

231. efflux of rosuvastatin by BCRP from the enterocytes into lumen
   ATP [cytosol] + H2O [cytosol] + rosuvastatin [cytosol] -> ADP [cytosol] + H+ [cytosol] + Pi [cytosol] + rosuvastatin [extracellular]
   Genes: LOC110294574 [MGP_CAROLIEiJ_G0027483]
   Evidence: PMID 23140240

232. exit of rosuvastatin into hepatic vein
   rosuvastatin [cytosol] <-> rosuvastatin [extracellular]
   Evidence: PMID 11256847, 14693307

233. RSVitr
   rosuvastatin [cytosol] <-> rosuvastatin [endoplasmic reticulum]

234. glucuronidation of rosuvastatin in hepatocytes
   2 UDP-glucuronate + rosuvastatin -> 2 UDP + rosuvastatin-glucuronide  (endoplasmic reticulum)
   Evidence: PMID 14693307, 11256847, 22108655

235. spontaneous conversion to rosuvastatin-5S-lactone in hepatocytes
   rosuvastatin-glucuronide -> 2 glucuronate + rosuvastatin-5S-lactone  (endoplasmic reticulum)
   Evidence: PMID 14693307, 11256847, 22108655, 11950779, 15801541

236. RSVLACitr
   rosuvastatin-5S-lactone [cytosol] <-> rosuvastatin-5S-lactone [endoplasmic reticulum]

237. beta-glucuronidase of rosuvastatin-glucuronide in hepatocytes
   2 H2O + rosuvastatin-glucuronide -> 2 glucuronate + 2 H+ + rosuvastatin  (endoplasmic reticulum)
   Evidence: PMID 14693307, 11256847, 22108655, 11950779, 15801541

238. isomerization of pravastatin to 3-alpha-iso-pravastatin in hepatocytes
   pravastatin -> 3-alpha-iso-pravastatin  (cytosol)
   Evidence: PMID 9929499, 1680649, 11192473, 9804052

239. isomerization of pravastatin to 6-epi-pravastatin in hepatocytes
   pravastatin -> 6-epipravastatin  (cytosol)
   Evidence: PMID 9929499, 1680649, 11192473, 9804052

240. pravastatin efflux into lumen for excretion into feces
   ATP [cytosol] + H2O [cytosol] + pravastatin [cytosol] -> ADP [cytosol] + H+ [cytosol] + Pi [cytosol] + pravastatin [extracellular]
   Genes: MGP_CAROLIEiJ_G0022986 or LOC110294574 [MGP_CAROLIEiJ_G0027483]
   Evidence: PMID 17177112

241. uptake of pravastatin by enterocytes via proton coupled mechanism
   H+ [extracellular] + pravastatin [extracellular] <-> H+ [cytosol] + pravastatin [cytosol]
   Evidence: PMID 11192473, 1680649

242. pravastatin exit into portal blood
   pravastatin [cytosol] <-> pravastatin [extracellular]
   Evidence: PMID 11192473

243. PVSitr
   pravastatin [cytosol] <-> pravastatin [endoplasmic reticulum]

244. conversion of pravastatin to 3-alpha-5-beta-dihydroxy pravastatin in entercoytes, EC 1.14.13.-
   H+ + 2 NADPH + 2 O2 + pravastatin -> 2 H2O + 2 NADP+ + 3'-alpha,5'beta-dihydroxy-pravastatin / 3'-alpha5'beta6'beta-trihydroxy pravastatin  (endoplasmic reticulum)
   Genes: MGP_CAROLIEiJ_G0027897 or MGP_CAROLIEiJ_G0028018
   Evidence: PMID 9929499, 1680649, 9804052, 11192473

245. oxidation of pravastatin to 3-hydroxy pravastatin in hepatocytes, EC 1.14.13.-, 1.14.13.30
   H+ + NADPH + O2 + pravastatin -> H2O + NADP+ + 3'-S-hydroxy-pravastatin  (endoplasmic reticulum)
   Genes: MGP_CAROLIEiJ_G0021389 or LOC110312471 [MGP_CAROLIEiJ_G0021390] or LOC110312365 [MGP_CAROLIEiJ_G0021395] or MGP_CAROLIEiJ_G0027897 or MGP_CAROLIEiJ_G0028018 or LOC110299801 [MGP_CAROLIEiJ_G0031206]
   Evidence: PMID 9929499, 1680649, 9804052, 11192473

246. oxidation of pravastatin to desacyl pravastatin in hepatocytes, EC 1.14.13.-
   6 H+ + NADPH + 5 SAH + pravastatin -> 2 H2O + NADP+ + 5 SAM + desacyl dehydro-pravastatin  (endoplasmic reticulum)
   Genes: MGP_CAROLIEiJ_G0027897 or MGP_CAROLIEiJ_G0028018
   Evidence: PMID 9929499, 1680649, 9804052, 11192474

247. DSPVSitr
   desacyl dehydro-pravastatin [endoplasmic reticulum] <-> desacyl dehydro-pravastatin [cytosol]

248. efflux of desacyl dehydro-pravastatin into bile
   ATP [cytosol] + H2O [cytosol] + desacyl dehydro-pravastatin [cytosol] -> ADP [cytosol] + H+ [cytosol] + Pi [cytosol] + desacyl dehydro-pravastatin [extracellular]
   Genes: MGP_CAROLIEiJ_G0022986 or Abcb11 [MGP_CAROLIEiJ_G0023619] or LOC110294574 [MGP_CAROLIEiJ_G0027483]
   Evidence: PMID 16714062, 17177112

249. exit of desacyl dehydro-pravastatin into hepatic vein
   desacyl dehydro-pravastatin [cytosol] <-> desacyl dehydro-pravastatin [extracellular]
   Evidence: PMID 1680649, 11192473, 9804052, 16714062, 18563955

250. glucuronidation of pravastatin in hepatocytes
   UDP-glucuronate + pravastatin -> H+ + UDP + pravastatin glucuronide  (endoplasmic reticulum)
   Evidence: PMID 1680649, 11950779

251. PVSGLUCitr
   pravastatin glucuronide [endoplasmic reticulum] <-> pravastatin glucuronide [cytosol]

252. efflux of pravastatin glucuronide into bile
   ATP [cytosol] + H2O [cytosol] + pravastatin glucuronide [cytosol] -> ADP [cytosol] + H+ [cytosol] + Pi [cytosol] + pravastatin glucuronide [extracellular]
   Genes: MGP_CAROLIEiJ_G0022986 or Abcb11 [MGP_CAROLIEiJ_G0023619] or LOC110294574 [MGP_CAROLIEiJ_G0027483]
   Evidence: PMID 16714062, 17177112

253. exit of pravastatin glucuronide into hepatic vein
   pravastatin glucuronide [cytosol] <-> pravastatin glucuronide [extracellular]
   Evidence: PMID 1680649, 11192473, 9804052, 16714062, 18563955

254. formation of triol metabolite of pravastatin in hepatocytes, EC 1.14.13.-
   2 H+ + 2 NADPH + 2 O2 + pravastatin -> H2O2 + 2 NADP+ + triol metabolite of pravastatin  (endoplasmic reticulum)
   Genes: MGP_CAROLIEiJ_G0027897 or MGP_CAROLIEiJ_G0028018
   Evidence: PMID 9929499, 1680649, 9804052, 11192474

255. oxidation of triol metabolite to 3-keto-5,6,-dihydroxy-pravastatin in hepatocytes, EC 1.14.13.-
   H+ + NADPH + O2 + triol metabolite of pravastatin -> 2 H2O + NADP+ + 3-keto-5,6,-dihydroxy-pravastatin  (endoplasmic reticulum)
   Genes: MGP_CAROLIEiJ_G0027897 or MGP_CAROLIEiJ_G0028018
   Evidence: PMID 9929499, 1680649, 9804052, 11192474

256. 56DHPVSitr
   3-keto-5,6,-dihydroxy-pravastatin [endoplasmic reticulum] <-> 3-keto-5,6,-dihydroxy-pravastatin [cytosol]

257. efflux of 3-keto-5,6,-dihydroxy-pravastatin into bile
   ATP [cytosol] + H2O [cytosol] + 3-keto-5,6,-dihydroxy-pravastatin [cytosol] -> ADP [cytosol] + H+ [cytosol] + Pi [cytosol] + 3-keto-5,6,-dihydroxy-pravastatin [extracellular]
   Genes: MGP_CAROLIEiJ_G0022986 or Abcb11 [MGP_CAROLIEiJ_G0023619] or LOC110294574 [MGP_CAROLIEiJ_G0027483]
   Evidence: PMID 16714062, 17177112

258. exit of 3-keto-5,6,-dihydroxy-pravastatin into hepatic vein
   3-keto-5,6,-dihydroxy-pravastatin [cytosol] <-> 3-keto-5,6,-dihydroxy-pravastatin [extracellular]
   Evidence: PMID 1680649, 11192473, 9804052, 16714062, 18563955

259. TRIPVSitr
   triol metabolite of pravastatin [endoplasmic reticulum] <-> triol metabolite of pravastatin [cytosol]

260. efflux of triol metabolite of pravastatin into bile
   ATP [cytosol] + H2O [cytosol] + triol metabolite of pravastatin [cytosol] -> ADP [cytosol] + H+ [cytosol] + Pi [cytosol] + triol metabolite of pravastatin [extracellular]
   Genes: MGP_CAROLIEiJ_G0022986 or Abcb11 [MGP_CAROLIEiJ_G0023619] or LOC110294574 [MGP_CAROLIEiJ_G0027483]
   Evidence: PMID 16714062, 17177112

261. exit of triol metabolite of pravastatin into hepatic vein
   triol metabolite of pravastatin [cytosol] <-> triol metabolite of pravastatin [extracellular]
   Evidence: PMID 1680649, 11192473, 9804052, 16714062, 18563955

262. efflux of pitavastatin by BCRP from the enterocytes into lumen
   ATP [cytosol] + H2O [cytosol] + pitavastatin [cytosol] -> ADP [cytosol] + H+ [cytosol] + Pi [cytosol] + pitavastatin [extracellular]
   Genes: LOC110294574 [MGP_CAROLIEiJ_G0027483]
   Evidence: PMID 23140240

263. efflux of pitavastatin from enterocytes into portal blood
   pitavastatin [cytosol] <-> pitavastatin [extracellular]
   Evidence: PMID 17721009, 17657716, 17086094

264. PTVSTitr
   pitavastatin [cytosol] <-> pitavastatin [endoplasmic reticulum]

265. glucuronidation of pitavastatin in hepatocytes, EC 2.4.1.17
   2 UDP-glucuronate + pitavastatin -> 2 UDP + pitavastatin-glucuronide  (endoplasmic reticulum)
   Genes: MGP_CAROLIEiJ_G0014389 or MGP_CAROLIEiJ_G0014390 or MGP_CAROLIEiJ_G0014391 or MGP_CAROLIEiJ_G0014393 or MGP_CAROLIEiJ_G0014394 or MGP_CAROLIEiJ_G0014396
   Evidence: PMID 12519692, 15801541, 11950779

266. spontaneous conversion of glucuronide to lactone form of pitavastatin in hepatocytes
   pitavastatin-glucuronide -> 2 glucuronate + pitavastatin-lactone  (endoplasmic reticulum)
   Evidence: PMID 12519692, 15801541, 11950779

267. hydrolysis of latone to free acid form of pitavastatin in hepatocytes, EC 3.1.1.2
   2 H2O + pitavastatin-lactone -> 2 H+ + pitavastatin  (endoplasmic reticulum)
   Genes: Pon3 [MGP_CAROLIEiJ_G0028081]
   Evidence: PMID 12519692, 15801541, 11950779